Arginine biosynthesis - Fructilactobacillus myrtifloralis
KEGG pathway fmt00220
Organism: Fructilactobacillus myrtifloralis (Prokaryotes > Bacteria > Bacilli > Fructilactobacillus)
Projected from a reference pathway through KEGG orthologs, so not all of it need apply to this organism.
Only part of this genome's gene assignments is listed here.
Class: Metabolism > Amino acid metabolism

Reactions
- N-(L-Arginino)succinate => L-Arginine + Fumarate. N-(L-Arginino)succinate <=> Fumarate + L-Arginine (R01086, EC 4.3.2.1). Catalysed by argininosuccinate lyase: argH (M3M35_01390).
- Ammonia => L-Glutamine. ATP + L-Glutamate + Ammonia <=> ADP + Orthophosphate + L-Glutamine (R00253, EC 6.3.1.2). Catalysed by glutamine synthetase: glnA (M3M35_06255).
